One subsystem of EMBL GEMs Tenacibaculum holothuriorum S2 2, a genome-scale metabolic model of Tenacibaculum holothuriorum S2 2: 121 reactions and 34 genes.
The model file names no subsystems; reactions are grouped by the subsystem or pathway that their identifiers have in BiGG, VMH, KEGG or MetaCyc, so a group may be only a fragment of its pathway.

reaction | equation | compartment | EC | gene rule | PMID
3-oxoacyl-[acyl-carrier-protein] reductase (n-C4:0) | Acetoacetyl-ACP + H+ + NADPH ⇌ (3R)-3-Hydroxyacyl-[acyl-carrier protein] + NADP+ | cytosol | 1.1.1.100 | WP_086029039.1 or WP_086029615.1 or WP_086030430.1 or WP_086031153.1 | -
3-hydroxyacyl-[acyl-carrier-protein] dehydratase (n-C4:0) | (3R)-3-Hydroxyacyl-[acyl-carrier protein] → But-2-enoyl-[acyl-carrier protein] + H2O | cytosol | 4.2.1.58 | - | -
Enoyl-[acyl-carrier-protein] reductase (NADH) (n-C4:0) | But-2-enoyl-[acyl-carrier protein] + H+ + NADH → Butyryl-ACP (n-C4:0ACP) + NAD+ | cytosol | 2.3.1.- | WP_086029972.1 or WP_086030836.1 | -
3-oxoacyl-[acyl-carrier-protein] synthase (n-C6:0) | Butyryl-ACP (n-C4:0ACP) + H+ + Malonyl-[acyl-carrier protein] → 3-Oxohexanoyl-[acyl-carrier protein] + Acyl carrier protein + CO2 | cytosol | 2.3.1.86 | WP_086029630.1 or WP_086029871.1 | -
3-oxoacyl-[acyl-carrier-protein] reductase (n-C6:0) | 3-Oxohexanoyl-[acyl-carrier protein] + H+ + NADPH ⇌ (R)-3-Hydroxyhexanoyl-[acyl-carrier protein] + NADP+ | cytosol | 2.3.1.86 | WP_086029039.1 or WP_086029615.1 or WP_086030430.1 or WP_086031153.1 | -
3-hydroxyacyl-[acyl-carrier-protein] dehydratase (n-C6:0) | (R)-3-Hydroxyhexanoyl-[acyl-carrier protein] → H2O + Trans-Hex-2-enoyl-[acyl-carrier protein] | cytosol | 4.2.1.59 | - | -
Enoyl-[acyl-carrier-protein] reductase (NADH) (n-C6:0) | H+ + NADH + Trans-Hex-2-enoyl-[acyl-carrier protein] → Hexanoyl-ACP (n-C6:0ACP) + NAD+ | cytosol | 2.3.1.- | WP_086029972.1 or WP_086030836.1 | -
3-oxoacyl-[acyl-carrier-protein] synthase (n-C8:0) | H+ + Hexanoyl-ACP (n-C6:0ACP) + Malonyl-[acyl-carrier protein] → 3-Oxooctanoyl-[acyl-carrier protein] + Acyl carrier protein + CO2 | cytosol | 2.3.1.86 | WP_086029630.1 or WP_086029871.1 | -
3-oxoacyl-[acyl-carrier-protein] reductase (n-C8:0) | 3-Oxooctanoyl-[acyl-carrier protein] + H+ + NADPH ⇌ (R)-3-Hydroxyoctanoyl-[acyl-carrier protein] + NADP+ | cytosol | 2.3.1.86 | WP_086029039.1 or WP_086029615.1 or WP_086030430.1 or WP_086031153.1 | -
3-hydroxyacyl-[acyl-carrier-protein] dehydratase (n-C8:0) | (R)-3-Hydroxyoctanoyl-[acyl-carrier protein] → H2O + Trans-Oct-2-enoyl-[acyl-carrier protein] | cytosol | 4.2.1.59 | - | -
Enoyl-[acyl-carrier-protein] reductase (NADH) (n-C8:0) | H+ + NADH + Trans-Oct-2-enoyl-[acyl-carrier protein] → NAD+ + Octanoyl-ACP (n-C8:0ACP) | cytosol | 2.3.1.- | WP_086029972.1 or WP_086030836.1 | -
3-oxoacyl-[acyl-carrier-protein] synthase (n-C10:0) | H+ + Malonyl-[acyl-carrier protein] + Octanoyl-ACP (n-C8:0ACP) → 3-Oxodecanoyl-[acyl-carrier protein] + Acyl carrier protein + CO2 | cytosol | 2.3.1.86 | WP_086029630.1 or WP_086029871.1 | -
3-oxoacyl-[acyl-carrier-protein] reductase (n-C10:0) | 3-Oxodecanoyl-[acyl-carrier protein] + H+ + NADPH ⇌ (R)-3-Hydroxydecanoyl-[acyl-carrier protein] + NADP+ | cytosol | 2.3.1.86 | WP_086029039.1 or WP_086029615.1 or WP_086030430.1 or WP_086031153.1 | -
3-hydroxyacyl-[acyl-carrier-protein] dehydratase (n-C10:0) | (R)-3-Hydroxydecanoyl-[acyl-carrier protein] → H2O + Trans-Dec-2-enoyl-[acyl-carrier protein] | cytosol | 4.2.1.59 | - | -
Enoyl-[acyl-carrier-protein] reductase (NADH) (n-C10:0) | H+ + NADH + Trans-Dec-2-enoyl-[acyl-carrier protein] → Decanoyl-ACP (n-C10:0ACP) + NAD+ | cytosol | 2.3.1.- | WP_086029972.1 or WP_086030836.1 | -
3-oxoacyl-[acyl-carrier-protein] synthase (n-C12:0) | Decanoyl-ACP (n-C10:0ACP) + H+ + Malonyl-[acyl-carrier protein] → 3-Oxododecanoyl-[acyl-carrier protein] + Acyl carrier protein + CO2 | cytosol | 2.3.1.86 | WP_086029630.1 or WP_086029871.1 | -
3-oxoacyl-[acyl-carrier-protein] reductase (n-C12:0) | 3-Oxododecanoyl-[acyl-carrier protein] + H+ + NADPH ⇌ (R)-3-Hydroxydodecanoyl-[acyl-carrier protein] + NADP+ | cytosol | 2.3.1.86 | WP_086029039.1 or WP_086029615.1 or WP_086030430.1 or WP_086031153.1 | -
3-hydroxyacyl-[acyl-carrier-protein] dehydratase (n-C12:0) | (R)-3-Hydroxydodecanoyl-[acyl-carrier protein] → H2O + Trans-Dodec-2-enoyl-[acyl-carrier protein] | cytosol | 4.2.1.59 | - | -
Enoyl-[acyl-carrier-protein] reductase (NADH) (n-C12:0) | H+ + NADH + Trans-Dodec-2-enoyl-[acyl-carrier protein] → Dodecanoyl-ACP (n-C12:0ACP) + NAD+ | cytosol | 2.3.1.- | WP_086029972.1 or WP_086030836.1 | -
3-oxoacyl-[acyl-carrier-protein] synthase (n-C14:0) | Dodecanoyl-ACP (n-C12:0ACP) + H+ + Malonyl-[acyl-carrier protein] → 3-Oxotetradecanoyl-[acyl-carrier protein] + Acyl carrier protein + CO2 | cytosol | 2.3.1.86 | WP_086029630.1 or WP_086029871.1 | -
3-oxoacyl-[acyl-carrier-protein] reductase (n-C14:0) | 3-Oxotetradecanoyl-[acyl-carrier protein] + H+ + NADPH ⇌ (R)-3-Hydroxytetradecanoyl-[acyl-carrier protein] + NADP+ | cytosol | 2.3.1.86 | WP_086029039.1 or WP_086029615.1 or WP_086030430.1 or WP_086031153.1 | -
3-hydroxyacyl-[acyl-carrier-protein] dehydratase (n-C14:0) | (R)-3-Hydroxytetradecanoyl-[acyl-carrier protein] → H2O + Trans-Tetradec-2-enoyl-[acyl-carrier protein] | cytosol | 4.2.1.59 | - | -
Enoyl-[acyl-carrier-protein] reductase (NADH) (n-C14:0) | H+ + NADH + Trans-Tetradec-2-enoyl-[acyl-carrier protein] → Myristoyl-ACP (n-C14:0ACP) + NAD+ | cytosol | 2.3.1.- | WP_086029972.1 or WP_086030836.1 | -
3-oxoacyl-[acyl-carrier-protein] synthase (n-C16:0) | H+ + Malonyl-[acyl-carrier protein] + Myristoyl-ACP (n-C14:0ACP) → 3-Oxohexadecanoyl-[acyl-carrier protein] + Acyl carrier protein + CO2 | cytosol | 2.3.1.86 | WP_086029630.1 or WP_086029871.1 | -
3-oxoacyl-[acyl-carrier-protein] reductase (n-C16:0) | 3-Oxohexadecanoyl-[acyl-carrier protein] + H+ + NADPH ⇌ R-3-hydroxypalmitoyl-[acyl-carrier protein] + NADP+ | cytosol | 2.3.1.86 | WP_086029039.1 or WP_086029615.1 or WP_086030430.1 or WP_086031153.1 | -
3-hydroxyacyl-[acyl-carrier-protein] dehydratase (n-C16:0) | R-3-hydroxypalmitoyl-[acyl-carrier protein] → H2O + Trans-Hexadec-2-enoyl-[acyl-carrier protein] | cytosol | 4.2.1.59 | - | -
Enoyl-[acyl-carrier-protein] reductase (NADH) (n-C16:0) | H+ + NADH + Trans-Hexadec-2-enoyl-[acyl-carrier protein] → NAD+ + Palmitoyl-ACP (n-C16:0ACP) | cytosol | 1.3.1.9 | WP_086029972.1 or WP_086030836.1 | -
3-oxoacyl-[acyl-carrier-protein] synthase (n-C18:0) | H+ + Malonyl-[acyl-carrier protein] + Palmitoyl-ACP (n-C16:0ACP) → 3-Oxooctadecanoyl-[acyl-carrier protein] + Acyl carrier protein + CO2 | cytosol | 2.3.1.41 | WP_086029630.1 or WP_086029871.1 | -
3-oxoacyl-[acyl-carrier-protein] reductase (n-C18:0) | 3-Oxooctadecanoyl-[acyl-carrier protein] + H+ + NADPH ⇌ (R)-3-Hydroxyoctadecanoyl-[acyl-carrier protein] + NADP+ | cytosol | 1.1.1.100 | WP_086029039.1 or WP_086029615.1 or WP_086030430.1 or WP_086031153.1 | -
3-hydroxyacyl-[acyl-carrier-protein] dehydratase (n-C18:0) | (R)-3-Hydroxyoctadecanoyl-[acyl-carrier protein] → H2O + Trans-octadec-2-enoyl-[acyl-carrier protein] | cytosol | 4.2.1.61 | - | -
Enoyl-[acyl-carrier-protein] reductase (NADH) (n-C18:0) | H+ + NADH + Trans-octadec-2-enoyl-[acyl-carrier protein] → NAD+ + Octadecanoyl-ACP (n-C18:0ACP) | cytosol | 1.3.1.9 | WP_086029972.1 or WP_086030836.1 | -
Enoyl-[acyl-carrier-protein] reductase (NADPH) (n-C18:0) | H+ + NADPH + Trans-octadec-2-enoyl-[acyl-carrier protein] → NADP+ + Octadecanoyl-ACP (n-C18:0ACP) | cytosol | 1.3.1.10 | WP_086030836.1 | -
Acyl-[acyl-carrier-protein] synthetase (n-C14:0) | Acyl carrier protein + ATP + Tetradecanoate (n-C14:0) → AMP + Myristoyl-ACP (n-C14:0ACP) + Diphosphate | cytosol | 6.2.1.20 | - | -
Fatty-acyl-ACP hydrolase | H2O + Myristoyl-ACP (n-C14:0ACP) → Acyl carrier protein + H+ + Tetradecanoate (n-C14:0) | cytosol | 3.1.2.14 | WP_086030801.1 | -
Acyl-[acyl-carrier-protein] synthetase  (n-C16:1) | Acyl carrier protein + ATP + Hexadecenoate (n-C16:1) → AMP + Cis-hexadec-9-enoyl-[acyl-carrier protein] (n-C16:1) + Diphosphate | cytosol | - | - | -
3-oxoacyl-[acyl-carrier-protein] synthase (n-C18:1) | H+ + Cis-hexadec-9-enoyl-[acyl-carrier protein] (n-C16:1) + Malonyl-[acyl-carrier protein] → 3-oxo-cis-vacc-11-enoyl-[acyl-carrier protein] + Acyl carrier protein + CO2 | cytosol | 2.3.1.179 | WP_086029630.1 or WP_086029871.1 | -
3-oxoacyl-[acyl-carrier-protein] reductase (n-C18:1) | 3-oxo-cis-vacc-11-enoyl-[acyl-carrier protein] + H+ + NADPH → (R)-3-hydroxy-cis-vacc-11-enoyl-[acyl-carrier protein] + NADP+ | cytosol | 1.1.1.100 | WP_086029039.1 or WP_086029615.1 or WP_086030430.1 or WP_086031153.1 | -
3-hydroxyacyl-[acyl-carrier-protein] dehydratase (n-C18:1) | (R)-3-hydroxy-cis-vacc-11-enoyl-[acyl-carrier protein] → H2O + Trans-3-cis-11-vacceoyl-[acyl-carrier protein] | cytosol | 4.2.1.61 | - | -
Enoyl-[acyl-carrier-protein] reductase (NADH) (n-C18:1) | H+ + NADH + Trans-3-cis-11-vacceoyl-[acyl-carrier protein] → NAD+ + Cis-octadec-11-enoyl-[acyl-carrier protein] (n-C18:1) | cytosol | 1.3.1.9 | WP_086029972.1 or WP_086030836.1 | -
Acyl-[acyl-carrier-protein] synthetase  (n-C18:1) | Acyl carrier protein + ATP + Octadecenoate (n-C18:1) → AMP + Cis-octadec-11-enoyl-[acyl-carrier protein] (n-C18:1) + Diphosphate | cytosol | - | - | -
Acyl-[acyl-carrier-protein] synthetase  (n-C12:0) | Acyl carrier protein + ATP + Dodecanoate (n-C12:0) → AMP + Dodecanoyl-ACP (n-C12:0ACP) + Diphosphate | cytosol | 6.2.1. | - | -
Fatty-acyl-ACP hydrolase | Dodecanoyl-ACP (n-C12:0ACP) + H2O → Acyl carrier protein + Dodecanoate (n-C12:0) + H+ | cytosol | 3.1.2.21 | WP_086030801.1 | -
Acyl-[acyl-carrier-protein] synthetase  (n-C10:0) | Acyl carrier protein + ATP + Decanoate (n-C10:0) → AMP + Decanoyl-ACP (n-C10:0ACP) + Diphosphate | cytosol | 6.2.1.20 | - | -
Fatty-acyl-ACP hydrolase | Decanoyl-ACP (n-C10:0ACP) + H2O → Acyl carrier protein + Decanoate (n-C10:0) + H+ | cytosol | 3.1.2.21 | WP_086030801.1 | -
Acyl-[acyl-carrier-protein] synthetase  (n-C8:0) | Acyl carrier protein + ATP + Octanoate (n-C8:0) → AMP + Octanoyl-ACP (n-C8:0ACP) + Diphosphate | cytosol | 6.2.1. | - | -
Fatty-acyl-ACP hydrolase | H2O + Octanoyl-ACP (n-C8:0ACP) → Acyl carrier protein + H+ + Octanoate (n-C8:0) | cytosol | 3.1.2.21 | WP_086030801.1 | -
Fatty-acyl-ACP hydrolase | H2O + Cis-hexadec-9-enoyl-[acyl-carrier protein] (n-C16:1) → Acyl carrier protein + H+ + Hexadecenoate (n-C16:1) | cytosol | 3.1.2.14 | WP_086030801.1 | -
Fatty-acyl-ACP hydrolase | H2O + Palmitoyl-ACP (n-C16:0ACP) → Acyl carrier protein + H+ + Hexadecanoate (n-C16:0) | cytosol | 3.1.2.14 | WP_086030801.1 | -
Enoyl-[acyl-carrier-protein] reductase (NADPH) (n-C16:0) | H+ + NADPH + Trans-Hexadec-2-enoyl-[acyl-carrier protein] → NADP+ + Palmitoyl-ACP (n-C16:0ACP) | cytosol | 1.3.1.10 | WP_086030836.1 | -
Enoyl-[acyl-carrier-protein] reductase (NADPH) (n-C14:0) | H+ + NADPH + Trans-Tetradec-2-enoyl-[acyl-carrier protein] → Myristoyl-ACP (n-C14:0ACP) + NADP+ | cytosol | 2.3.1.86 | WP_086030836.1 | -
Enoyl-[acyl-carrier-protein] reductase (NADPH) (n-C12:0) | H+ + NADPH + Trans-Dodec-2-enoyl-[acyl-carrier protein] → Dodecanoyl-ACP (n-C12:0ACP) + NADP+ | cytosol | 2.3.1.86 | WP_086030836.1 | -
Enoyl-[acyl-carrier-protein] reductase (NADPH) (n-C10:0) | H+ + NADPH + Trans-Dec-2-enoyl-[acyl-carrier protein] → Decanoyl-ACP (n-C10:0ACP) + NADP+ | cytosol | 2.3.1.86 | WP_086030836.1 | -
Trans-2-decenoyl-ACP isomerase | Trans-Dec-2-enoyl-[acyl-carrier protein] ⇌ Cis-dec-3-enoyl-[acyl-carrier protein] (n-C10:1) | cytosol | - | - | -
3-oxoacyl-[acyl-carrier-protein] synthase (n-C12:1) | Cis-dec-3-enoyl-[acyl-carrier protein] (n-C10:1) + H+ + Malonyl-[acyl-carrier protein] → 3-oxo-cis-dodec-5-enoyl-[acyl-carrier protein] + Acyl carrier protein + CO2 | cytosol | 2.3.1.41 | WP_086029630.1 or WP_086029871.1 | -
3-oxoacyl-[acyl-carrier-protein] reductase (n-C12:1) | 3-oxo-cis-dodec-5-enoyl-[acyl-carrier protein] + H+ + NADPH → (R)-3-hydroxy-cis-dodec-5-enoyl-[acyl-carrier protein] + NADP+ | cytosol | 1.1.1.100 | WP_086029039.1 or WP_086029615.1 or WP_086030430.1 or WP_086031153.1 | -
3-hydroxyacyl-[acyl-carrier-protein] dehydratase (n-C12:1) | (R)-3-hydroxy-cis-dodec-5-enoyl-[acyl-carrier protein] → H2O + Trans-3-cis-5-dodecenoyl-[acyl-carrier protein] | cytosol | 4.2.1.61 | - | -
Enoyl-[acyl-carrier-protein] reductase (NADH) (n-C12:1) | H+ + NADH + Trans-3-cis-5-dodecenoyl-[acyl-carrier protein] → Cis-dodec-5-enoyl-[acyl-carrier protein] (n-C12:1) + NAD+ | cytosol | 1.3.1.9 | WP_086029972.1 or WP_086030836.1 | -
3-oxoacyl-[acyl-carrier-protein] synthase (n-C14:1) | Cis-dodec-5-enoyl-[acyl-carrier protein] (n-C12:1) + H+ + Malonyl-[acyl-carrier protein] → 3-oxo-cis-myristol-7-eoyl-[acyl-carrier protein] + Acyl carrier protein + CO2 | cytosol | 2.3.1.41 | WP_086029630.1 or WP_086029871.1 | -
3-oxoacyl-[acyl-carrier-protein] reductase (n-C14:1) | 3-oxo-cis-myristol-7-eoyl-[acyl-carrier protein] + H+ + NADPH → (R)-3-hydroxy-cis-myristol-7-eoyl-[acyl-carrier protein] + NADP+ | cytosol | 1.1.1.100 | WP_086029039.1 or WP_086029615.1 or WP_086030430.1 or WP_086031153.1 | -
3-hydroxyacyl-[acyl-carrier-protein] dehydratase (n-C14:1) | (R)-3-hydroxy-cis-myristol-7-eoyl-[acyl-carrier protein] → H2O + Trans-3-cis-7-myristoleoyl-[acyl-carrier protein] | cytosol | 4.2.1.61 | - | -
Enoyl-[acyl-carrier-protein] reductase (NADH) (n-C14:1) | H+ + NADH + Trans-3-cis-7-myristoleoyl-[acyl-carrier protein] → NAD+ + Cis-tetradec-7-enoyl-[acyl-carrier protein] (n-C14:1) | cytosol | 1.3.1.9 | WP_086029972.1 or WP_086030836.1 | -
3-oxoacyl-[acyl-carrier-protein] synthase (n-C16:1) | H+ + Malonyl-[acyl-carrier protein] + Cis-tetradec-7-enoyl-[acyl-carrier protein] (n-C14:1) → 3-oxo-cis-palm-9-eoyl-[acyl-carrier protein] + Acyl carrier protein + CO2 | cytosol | 2.3.1.41 | WP_086029630.1 or WP_086029871.1 | -
3-oxoacyl-[acyl-carrier-protein] reductase (n-C16:1) | 3-oxo-cis-palm-9-eoyl-[acyl-carrier protein] + H+ + NADPH → (R)-3-hydroxy-cis-palm-9-eoyl-[acyl-carrier protein] + NADP+ | cytosol | 1.1.1.100 | WP_086029039.1 or WP_086029615.1 or WP_086030430.1 or WP_086031153.1 | -
3-hydroxyacyl-[acyl-carrier-protein] dehydratase (n-C16:1) | (R)-3-hydroxy-cis-palm-9-eoyl-[acyl-carrier protein] → H2O + Trans-3-cis-9-palmitoleoyl-[acyl-carrier protein] | cytosol | 4.2.1.61 | - | -
Enoyl-[acyl-carrier-protein] reductase (NADH) (n-C16:1) | H+ + NADH + Trans-3-cis-9-palmitoleoyl-[acyl-carrier protein] → Cis-hexadec-9-enoyl-[acyl-carrier protein] (n-C16:1) + NAD+ | cytosol | 1.3.1.9 | WP_086029972.1 or WP_086030836.1 | -
Enoyl-[acyl-carrier-protein] reductase (NADPH) (n-C16:1) | H+ + NADPH + Trans-3-cis-9-palmitoleoyl-[acyl-carrier protein] → Cis-hexadec-9-enoyl-[acyl-carrier protein] (n-C16:1) + NADP+ | cytosol | 1.3.1.10 | WP_086030836.1 | -
Fatty-acyl-ACP hydrolase | H2O + Cis-tetradec-7-enoyl-[acyl-carrier protein] (n-C14:1) → Acyl carrier protein + H+ + Tetradecenoate (n-C14:1) | cytosol | 3.1.2.14 | WP_086030801.1 | -
Enoyl-[acyl-carrier-protein] reductase (NADPH) (n-C14:1) | H+ + NADPH + Trans-3-cis-7-myristoleoyl-[acyl-carrier protein] → NADP+ + Cis-tetradec-7-enoyl-[acyl-carrier protein] (n-C14:1) | cytosol | 1.3.1.10 | WP_086030836.1 | -
Enoyl-[acyl-carrier-protein] reductase (NADPH) (n-C12:1) | H+ + NADPH + Trans-3-cis-5-dodecenoyl-[acyl-carrier protein] → Cis-dodec-5-enoyl-[acyl-carrier protein] (n-C12:1) + NADP+ | cytosol | 1.3.1.10 | WP_086030836.1 | -
Enoyl-[acyl-carrier-protein] reductase (NADPH) (n-C8:0) | H+ + NADPH + Trans-Oct-2-enoyl-[acyl-carrier protein] → NADP+ + Octanoyl-ACP (n-C8:0ACP) | cytosol | 2.3.1.86 | WP_086030836.1 | -
Enoyl-[acyl-carrier-protein] reductase (NADPH) (n-C6:0) | H+ + NADPH + Trans-Hex-2-enoyl-[acyl-carrier protein] → Hexanoyl-ACP (n-C6:0ACP) + NADP+ | cytosol | 2.3.1.86 | WP_086030836.1 | -
Enoyl-[acyl-carrier-protein] reductase (NADPH) (n-C4:0) | But-2-enoyl-[acyl-carrier protein] + H+ + NADPH → Butyryl-ACP (n-C4:0ACP) + NADP+ | cytosol | 2.3.1.86 | WP_086030836.1 | -
D-alanine-D-alanine ligase (reversible) | 2 D-Alanine + ATP ⇌ ADP + D-Alanyl-D-alanine + H+ + Phosphate | cytosol | 6.3.2.4 | WP_086030896.1 | -
UDP-N-acetylmuramoyl-L-alanyl-D-glutamyl-meso-2,6-diaminopimeloyl-D-alanyl-D-alanine synthetase | D-Alanyl-D-alanine + ATP + UDP-N-acetylmuramoyl-L-alanyl-D-gamma-glutamyl-meso-2,6-diaminopimelate → ADP + H+ + Phosphate + UDP-N-acetylmuramoyl-L-alanyl-D-glutamyl-meso-2,6-diaminopimeloyl-D-alanyl-D-alanine | cytosol | 6.3.2.10 | WP_086030609.1 | -
Phospho-N-acetylmuramoyl-pentapeptide-transferase (meso-2,6-diaminopimelate) | Undecaprenyl phosphate + UDP-N-acetylmuramoyl-L-alanyl-D-glutamyl-meso-2,6-diaminopimeloyl-D-alanyl-D-alanine → Undecaprenyl-diphospho-N-acetylmuramoyl-L-alanyl-D-glutamyl-meso-2,6-diaminopimeloyl-D-alanyl-D-alanine + UMP | cytosol | 2.7.8.13 | WP_086031034.1 | -
UDP-N-acetylglucosamine-N-acetylmuramyl-(pentapeptide)pyrophosphoryl-undecaprenol N-acetylglucosamine transferase | UDP-N-acetyl-D-glucosamine + Undecaprenyl-diphospho-N-acetylmuramoyl-L-alanyl-D-glutamyl-meso-2,6-diaminopimeloyl-D-alanyl-D-alanine → H+ + Undecaprenyl-diphospho-N-acetylmuramoyl-(N-acetylglucosamine)-L-ala-D-glu-meso-2,6-diaminopimeloyl-D-ala-D-ala + UDP | cytosol | 2.4.1.227 | WP_086031037.1 | -
Fatty-acid-CoA ligase (decanoate transport via vectoral Co-A coupling) | ATP [cytosol] + CoA [cytosol] + Decanoate (n-C10:0) [periplasm] + H+ [periplasm] → AMP [cytosol] + Decanoyl-CoA (n-C10:0CoA) [cytosol] + H+ [cytosol] + Diphosphate [cytosol] | several | - | WP_086029319.1 | -
Fatty-acid-CoA thioesterase (decanoate) | Decanoyl-CoA (n-C10:0CoA) + H2O → CoA + Decanoate (n-C10:0) + H+ | cytosol | 3.1.2.2 | WP_086031387.1 | -
Fatty-acid-CoA ligase (dodecanoate transport via vectoral Co-A coupling) | ATP [cytosol] + CoA [cytosol] + Dodecanoate (n-C12:0) [periplasm] + H+ [periplasm] → AMP [cytosol] + Dodecanoyl-CoA (n-C12:0CoA) [cytosol] + H+ [cytosol] + Diphosphate [cytosol] | several | - | WP_086029319.1 | -
Fatty-acid-CoA thioesterase (dodecanoate) | Dodecanoyl-CoA (n-C12:0CoA) + H2O → CoA + Dodecanoate (n-C12:0) + H+ | cytosol | 3.1.2.2 | WP_086031387.1 | -
Fatty-acid-CoA ligase (tetradecanoate transport via vectoral Co-A coupling) | ATP [cytosol] + CoA [cytosol] + H+ [periplasm] + Tetradecanoate (n-C14:0) [periplasm] → AMP [cytosol] + H+ [cytosol] + Diphosphate [cytosol] + Tetradecanoyl-CoA (n-C14:0CoA) [cytosol] | several | - | WP_086029319.1 | -
Fatty-acid-CoA thioesterase (tetradecanoate) | H2O + Tetradecanoyl-CoA (n-C14:0CoA) → CoA + H+ + Tetradecanoate (n-C14:0) | cytosol | 3.1.2.2 | WP_086029863.1 or WP_086031387.1 | -
Fatty-acid-CoA ligase (tetradecenoate transport via vectoral Co-A coupling) | ATP [cytosol] + CoA [cytosol] + H+ [periplasm] + Tetradecenoate (n-C14:1) [periplasm] → AMP [cytosol] + H+ [cytosol] + Diphosphate [cytosol] + Tetradecenoyl-CoA (n-C14:1CoA) [cytosol] | several | - | WP_086029319.1 | -
Fatty-acid-CoA thioesterase (tetradecenoate) | H2O + Tetradecenoyl-CoA (n-C14:1CoA) → CoA + H+ + Tetradecenoate (n-C14:1) | cytosol | - | WP_086031387.1 | -
Fatty-acid-CoA ligase (hexadecanoate transport via vectoral Co-A coupling) | ATP [cytosol] + CoA [cytosol] + H+ [periplasm] + Hexadecanoate (n-C16:0) [periplasm] → AMP [cytosol] + H+ [cytosol] + Palmitoyl-CoA (n-C16:0CoA) [cytosol] + Diphosphate [cytosol] | several | - | WP_086029319.1 | -
Fatty-acid-CoA thioesterase (hexadecanoate) | H2O + Palmitoyl-CoA (n-C16:0CoA) → CoA + H+ + Hexadecanoate (n-C16:0) | cytosol | 3.1.2.22 | WP_086029863.1 or WP_086031387.1 | -
Fatty-acid-CoA ligase (hexadecenoate transport via vectoral Co-A coupling) | ATP [cytosol] + CoA [cytosol] + H+ [periplasm] + Hexadecenoate (n-C16:1) [periplasm] → AMP [cytosol] + H+ [cytosol] + Hexadecenoyl-CoA (n-C16:1CoA) [cytosol] + Diphosphate [cytosol] | several | - | WP_086029319.1 | -
Fatty-acid-CoA thioesterase (hexadecenoate) | H2O + Hexadecenoyl-CoA (n-C16:1CoA) → CoA + H+ + Hexadecenoate (n-C16:1) | cytosol | - | WP_086029863.1 or WP_086031387.1 | -
Fatty-acid-CoA ligase (octadecanoate transport via vectoral Co-A coupling) | ATP [cytosol] + CoA [cytosol] + H+ [periplasm] + Octadecanoate (n-C18:0) [periplasm] → AMP [cytosol] + H+ [cytosol] + Diphosphate [cytosol] + Stearoyl-CoA (n-C18:0CoA) [cytosol] | several | - | WP_086029319.1 | -
Fatty-acid-CoA thioesterase (octadecanoate) | H2O + Stearoyl-CoA (n-C18:0CoA) → CoA + H+ + Octadecanoate (n-C18:0) | cytosol | 3.1.2.2 | WP_086031387.1 | -
Fatty-acid-CoA ligase (octadecenoate transport via vectoral Co-A coupling) | ATP [cytosol] + CoA [cytosol] + H+ [periplasm] + Octadecenoate (n-C18:1) [periplasm] → AMP [cytosol] + H+ [cytosol] + Octadecenoyl-CoA (n-C18:1CoA) [cytosol] + Diphosphate [cytosol] | several | - | WP_086029319.1 | -
Fatty-acid-CoA thioesterase (octadecenoate) | H2O + Octadecenoyl-CoA (n-C18:1CoA) → CoA + H+ + Octadecenoate (n-C18:1) | cytosol | - | WP_086031387.1 | -
Fatty-acid-CoA ligase (hexanoate transport via vectoral Co-A coupling) | ATP [cytosol] + CoA [cytosol] + H+ [periplasm] + Hexanoate (n-C6:0) [periplasm] → AMP [cytosol] + H+ [cytosol] + Hexanoyl-CoA (n-C6:0CoA) [cytosol] + Diphosphate [cytosol] | several | - | WP_086029319.1 | -
Fatty-acid-CoA thioesterase (hexanoate) | H2O + Hexanoyl-CoA (n-C6:0CoA) → CoA + H+ + Hexanoate (n-C6:0) | cytosol | - | WP_086031387.1 | -
Fatty-acid-CoA ligase (octanoate transport via vectoral Co-A coupling) | ATP [cytosol] + CoA [cytosol] + H+ [periplasm] + Octanoate (n-C8:0) [periplasm] → AMP [cytosol] + H+ [cytosol] + Octanoyl-CoA (n-C8:0CoA) [cytosol] + Diphosphate [cytosol] | several | - | WP_086029319.1 | -
Fatty-acid-CoA thioesterase (octanoate) | H2O + Octanoyl-CoA (n-C8:0CoA) → CoA + H+ + Octanoate (n-C8:0) | cytosol | - | WP_086031387.1 | -
Glucosamine-1-phosphate N-acetyltransferase | Acetyl-CoA + D-Glucosamine 1-phosphate → N-Acetyl-D-glucosamine 1-phosphate + CoA + H+ | cytosol | 2.3.1.157 | WP_086030914.1 | -
UDP-N-acetylglucosamine diphosphorylase | N-Acetyl-D-glucosamine 1-phosphate + H+ + UTP → Diphosphate + UDP-N-acetyl-D-glucosamine | cytosol | 2.7.7.23 | WP_086030914.1 | -
UDP-N-acetylglucosamine 1-carboxyvinyltransferase | Phosphoenolpyruvate + UDP-N-acetyl-D-glucosamine → Phosphate + UDP-N-acetyl-3-O-(1-carboxyvinyl)-D-glucosamine | cytosol | 2.5.1.7 | WP_086029253.1 | -
UDP-N-acetylenolpyruvoylglucosamine reductase | H+ + NADPH + UDP-N-acetyl-3-O-(1-carboxyvinyl)-D-glucosamine → NADP+ + UDP-N-acetylmuramate | cytosol | 1.3.1.98 | WP_086028907.1 | -
UDP-N-acetylmuramoyl-L-alanine synthetase | L-Alanine + ATP + UDP-N-acetylmuramate → ADP + H+ + Phosphate + UDP-N-acetylmuramoyl-L-alanine | cytosol | 6.3.2.8 | WP_086031038.1 | -
UDP-N-acetylmuramoyl-L-alanyl-D-glutamate synthetase | ATP + D-Glutamate + UDP-N-acetylmuramoyl-L-alanine → ADP + H+ + Phosphate + UDP-N-acetylmuramoyl-L-alanyl-D-glutamate | cytosol | 6.3.2.9 | WP_086031035.1 | -
UDP-N-acetylmuramoyl-L-alanyl-D-glutamyl-meso-2,6-diaminopimelate synthetase | Meso-2,6-Diaminoheptanedioate + ATP + UDP-N-acetylmuramoyl-L-alanyl-D-glutamate → ADP + H+ + Phosphate + UDP-N-acetylmuramoyl-L-alanyl-D-gamma-glutamyl-meso-2,6-diaminopimelate | cytosol | 6.3.2.13 | WP_086031033.1 | -
Alpha-D-glucose cytidylyltransferase | CTP + D-Glucose 1-phosphate + H+ ⇌ Diphosphate + CDP-glucose | cytosol | 2.7.7.33 | - | -
CDP glucose 4 6 dehydratase | CDP-glucose → H2O + CDP-4-dehydro-6-deoxy-D-glucose | cytosol | 4.2.1.45 | - | -
CDP 4 dehydro 6 deoxyglucose reductase | H+ + NADH + CDP-4-dehydro-6-deoxy-D-glucose → H2O + NAD+ + CDP-4-dehydro-3-6-dideoxy-D-glucose | cytosol | - | - | -
CDP abequose synthase | H+ + NADH + CDP-4-dehydro-3-6-dideoxy-D-glucose → NAD+ + CDP-abequose | cytosol | - | - | -
Glucose-1-phosphate thymidylyltransferase | DTTP + D-Glucose 1-phosphate + H+ → DTDPglucose + Diphosphate | cytosol | 2.7.7.24 | WP_086030619.1 | -
DTDPglucose 4,6-dehydratase | DTDPglucose → DTDP-4-dehydro-6-deoxy-D-glucose + H2O | cytosol | 4.2.1.46 | WP_086030151.1 or WP_086030617.1 | -
DTDP-4-dehydrorhamnose 3,5-epimerase | DTDP-4-dehydro-6-deoxy-D-glucose → DTDP-4-dehydro-6-deoxy-L-mannose | cytosol | 5.1.3.13 | WP_086030618.1 | -
DTDP-4-dehydrorhamnose reductase | DTDP-4-dehydro-6-deoxy-L-mannose + H+ + NADPH → DTDP-L-rhamnose + NADP+ | cytosol | 1.1.1.133 | WP_086030486.1 | -
UTP-glucose-1-phosphate uridylyltransferase (irreversible) | D-Glucose 1-phosphate + H+ + UTP → Diphosphate + UDPglucose | cytosol | 2.7.7.9 | WP_086029867.1 | -
UDPglucose 6-dehydrogenase | H2O + 2 NAD+ + UDPglucose → 3 H+ + 2 NADH + UDP-D-glucuronate | cytosol | 1.1.1.22 | WP_086030648.1 | -
Glutamine-fructose-6-phosphate transaminase | D-Fructose 6-phosphate + L-Glutamine → D-Glucosamine 6-phosphate + L-Glutamate | cytosol | 2.6.1.16 | WP_086029646.1 | -
Phosphoglucosamine mutase | D-Glucosamine 1-phosphate ⇌ D-Glucosamine 6-phosphate | cytosol | 5.4.2.10 | - | -
Glutamate racemase | D-Glutamate ⇌ L-Glutamate | cytosol | 5.1.1.3 | WP_086031662.1 | -
Mannose-1-phosphate guanylyltransferase (GDP) | GDP + H+ + D-Mannose 1-phosphate → GDP-D-mannose + Phosphate | cytosol | 2.7.7.22 | WP_086030431.1 | -
O-antigen Acetyl-Transferase | Acetyl-CoA + Undecaprenyl diphosphate galactose-rhamnose-mannose-abequose → CoA + Undecaprenyl diphosphate galactose-rhamnose-mannose-abequose-acetyl | cytosol | - | - | -
Undecaprenyl-diphosphatase | H2O + Undecaprenyl diphosphate → H+ + Phosphate + Undecaprenyl phosphate | cytosol | - | WP_086029538.1 | -
Undecaprenyl phosphate 4-amino-4-deoxy L-arabinose synthase | Undecaprenyl phosphate + Uridine 5''-diphospho-{beta}-4-deoxy-4-amino-L-arabinose → Undecaprenyl phosphate-4-amino-4-deoxy-L-arabinose + UDP | cytosol | - | WP_086029012.1 | -
Undecaprenyl-diphosphatase (periplasm) | H2O + Undecaprenyl diphosphate → H+ + Phosphate + Undecaprenyl phosphate | extracellular space | - | WP_086029538.1 | -

Genes: WP_086029039.1, WP_086029615.1, WP_086030430.1, WP_086031153.1, WP_086029630.1, WP_086029871.1, WP_086030896.1, WP_086029972.1, WP_086030836.1, WP_086030801.1, WP_086031387.1, WP_086029863.1, WP_086029319.1, WP_086030914.1, WP_086030619.1, WP_086029867.1, WP_086029646.1, WP_086031662.1, WP_086030431.1, WP_086031034.1, WP_086030618.1, WP_086030486.1, WP_086030151.1, WP_086030617.1, WP_086031033.1, WP_086029253.1, WP_086031037.1, WP_086031035.1, WP_086031038.1, WP_086028907.1, WP_086029538.1, WP_086030648.1, WP_086030609.1, WP_086029012.1

Subsystem: Cell Envelope Biosynthesis